A KEGG organism pathway
Organism: Podospora pseudocomata (Eukaryotes > Fungi > Ascomycetes > Sordariomycetes)
Genes are placed on KEGG's reference pathway by orthology. The organism may not use every step.

Genes
  srs2 (87910104): ATP-dependent DNA helicase srs2 [K03657; EC 5.6.2.4]
  HRT1 (87913627): RING-box protein hrt1 [K03868; EC 2.3.2.32]
  QC762_705460 (87913305): hypothetical protein [K10609]
  QC762_600250 (87911628): hypothetical protein [K10610]
  QC762_409400 (87910301): hypothetical protein [K10838]
  QC762_600730 (87911671): hypothetical protein [K10838]
  RAD23 (87913523): UV excision repair protein rad23 [K10839]
  rhp26 (87913901): DNA repair protein rhp26 [K10841]
  RPO21 (87904558): DNA-directed RNA polymerase II subunit RPB1 [K03006; EC 2.7.7.6]
  RPB2 (87909533): DNA-directed RNA polymerase II subunit RPB2 [K03010; EC 2.7.7.6]
  rpb3 (87909143): RNA polymerase II subunit 3 [K03011]
  QC762_114130 (87905741): uncharacterized protein [K03012]
  RPB5 (87908590): DNA-directed RNA polymerases II 24 kDa polypeptide (RNA polymerase II subunit 5) [K03013]
  RPO26 (87913730): subunit common to RNA polymerases I, II, and III [K03014]
  RPB7 (87905999): DNA-directed RNA polymerase II subunit [K03015]
  RPB8 (87911814): DNA-directed RNA polymerases I, II, and III subunit RPABC3 [K03016]
  QC762_703840 (87913142): hypothetical protein [K03017]
  RPB10 (87904549): DNA-directed RNA polymerase II subunit L [K03007]
  RPC10 (87912304): DNA-directed RNA polymerase core subunit rpc10 [K03009]
  RPB11 (87907384): DNA-directed RNA polymerase II core subunit [K03008]
  KIN28 (87907398): TFIIH complex serine/threonine-protein kinase subunit kin28 [K02202; EC 2.7.11.22, 2.7.11.23]
  TFB3 (87905450): TFIIH/NER complex subunit [K10842]
  QC762_208410 (87907655): uncharacterized protein [K06634]
  SSL2 (87913751): DNA repair helicase RAD25 [K10843; EC 5.6.2.4]
  RAD3 (87912138): TFIIH/NER complex ATP-dependent 5'-3' DNA helicase subunit [K10844; EC 5.6.2.3]
  TFB5 (87906999): TFIIH complex subunit tfb5 [K10845]
  TFB1 (87912154): RNA polymerase II transcription factor [K03141]
  QC762_308890 (87909090): hypothetical protein [K03142]
  TFB4 (87908941): RNA polymerase II transcription factor [K03143]
  TFB2 (87909772): RNA polymerase II transcription factor [K03144]
  RAD2 (87905306): DNA repair protein rad2 [K10846]
  RAD14 (87912759): DNA repair protein rad14 [K10847]
  RFA1 (87906912): Replication factor [K07466]
  ssb2 (87911899): Replication factor [K10739]
  QC762_205210 (87907320): uncharacterized protein [K10740]
  rad16 (87906279): DNA repair protein RAD16 [K10848; EC 3.1.-.-]
  RAD10 (87910178): ssDNA endonuclease and repair protein rad10 [K10849]
  POL3 (87907852): DNA-directed DNA polymerase delta [K02327; EC 2.7.7.7]
  cdc1 (87907388): DNA polymerase delta small subunit Cdc1 [K02328]
  QC762_601245 (87911728): hypothetical protein [K03504]
  QC762_305790 (87908780): hypothetical protein [K03505]
  POL2 (87910668): DNA polymerase epsilon catalytic subunit [K02324; EC 2.7.7.7]
  DPB2 (87906851): DNA-directed DNA polymerase epsilon, subunit [K02325; EC 2.7.7.7]
  POL30 (87905422): proliferating cell nuclear antigen [K04802]
  rfc1 (87909109): DNA replication factor [K10754]

The pathway described above: Nucleotide excision repair - Podospora pseudocomata
KEGG pathway ppsd03420
Class: Genetic Information Processing > Replication and repair

Nucleotide excision repair (NER) is a mechanism to recognize and repair bulky DNA damage caused by compounds, environmental carcinogens, and exposure to UV-light. In humans hereditary defects in the NER pathway are linked to at least three diseases: xeroderma pigmentosum (XP), Cockayne syndrome (CS), and trichothiodystrophy (TTD). The repair of damaged DNA involves at least 30 polypeptides within two different sub-pathways of NER known as transcription-coupled repair (TCR-NER) and global genome repair (GGR-NER). TCR refers to the expedited repair of lesions located in the actively transcribed strand of genes by RNA polymerase II (RNAP II). In GGR-NER the first step of damage recognition involves XPC-hHR23B complex together with XPE complex (in prokaryotes, uvrAB complex). The following steps of GGR-NER and TCR-NER are similar.
